Glutathione metabolism in Sorangium cellulosum So ce56

Class: Sulfur metabolism. Proteins placed by automatic annotation (unreviewed entries).

Member: gamma-glutamyltransferase (EC 2.3.2.2); glutathione gamma-glutamate hydrolase (EC 3.4.19.13). Genes: ggt3 (sce8554, A9FZ92)
  an N-terminal (5-L-glutamyl)-[peptide] + an alpha-amino acid = 5-L-glutamyl amino acid + an N-terminal L-alpha-aminoacyl-[peptide] [RHEA:23904]
  glutathione + H2O = L-cysteinylglycine + L-glutamate [RHEA:28807]
  an S-substituted glutathione + H2O = an S-substituted L-cysteinylglycine + L-glutamate [RHEA:59468]
Member: glutathione gamma-glutamate hydrolase (EC 3.4.19.13); gamma-glutamyltransferase (EC 2.3.2.2). Genes: ggt1 (sce1211, A9F1I3)
  glutathione + H2O = L-cysteinylglycine + L-glutamate [RHEA:28807]
  an N-terminal (5-L-glutamyl)-[peptide] + an alpha-amino acid = 5-L-glutamyl amino acid + an N-terminal L-alpha-aminoacyl-[peptide] [RHEA:23904]
  an S-substituted glutathione + H2O = an S-substituted L-cysteinylglycine + L-glutamate [RHEA:59468]
Member: glutathione gamma-glutamate hydrolase (EC 3.4.19.13); gamma-glutamyltransferase (EC 2.3.2.2). Genes: ggt2 (sce8286, A9FNT9)
  an S-substituted glutathione + H2O = an S-substituted L-cysteinylglycine + L-glutamate [RHEA:59468]
  glutathione + H2O = L-cysteinylglycine + L-glutamate [RHEA:28807]
  an N-terminal (5-L-glutamyl)-[peptide] + an alpha-amino acid = 5-L-glutamyl amino acid + an N-terminal L-alpha-aminoacyl-[peptide] [RHEA:23904]
